Organism: Cochleicola gelatinilyticus. Proteins placed by automatic annotation (unreviewed entries).

Sub-pathway: heme O from protoheme
Step 1 of 1: heme o synthase (EC 2.5.1.141). Genes: ctaB (ULVI_07520, A0A167JDQ0)
  heme b + (2E,6E)-farnesyl diphosphate + H2O = Fe(II)-heme o + diphosphate [RHEA:28070]

Pathway: heme O biosynthesis (porphyrin-containing compound metabolism) in Cochleicola gelatinilyticus.
